A KEGG organism pathway
Organism: Thiobacillus sedimenti (Prokaryotes > Bacteria > Betaproteobacteria > Thiobacillus)
Projected from a reference pathway through KEGG orthologs, so not all of it need apply to this organism.
Only part of this genome's gene assignments is listed here.

Reactions:
  Cyclohexane-1-carboxylate => trans-4-Hydroxycyclohexanecarboxylate. Cyclohexane-1-carboxylate + 2 Reduced ferredoxin + Oxygen + 2 H+ <=> trans-4-Hydroxycyclohexanecarboxylate + 2 Oxidized ferredoxin + H2O (R13327, EC 1.14.15.40). Catalysed by ferredoxin, 2Fe-2S: fdx (VA613_07500).

Name of this pathway: Benzoate degradation - Thiobacillus sedimenti
KEGG pathway tsw00362
Class: Metabolism > Xenobiotics biodegradation and metabolism
